Organism: Rhamnella rubrinervis. Proteins placed by automatic annotation (unreviewed entries).

Sub-pathway: AMP from IMP
Step 1 of 2: adenylosuccinate synthase (EC 6.3.4.4). Genes: FNV43_RR26783 (A0A8K0DPS4), PURA (FNV43_RR03325, A0A8K0HHT5)
  IMP + L-aspartate + GTP = N(6)-(1,2-dicarboxyethyl)-AMP + GDP + phosphate + 2 H(+) [RHEA:15753]
Step 2 of 2: adenylosuccinate lyase (EC 4.3.2.2). Genes: FNV43_RR24637 (A0A8K0DM47)
  (2S)-2-[5-amino-1-(5-phospho-beta-D-ribosyl)imidazole-4-carboxamido]succinate = 5-amino-1-(5-phospho-beta-D-ribosyl)imidazole-4-carboxamide + fumarate [RHEA:23920]
  N(6)-(1,2-dicarboxyethyl)-AMP = fumarate + AMP [RHEA:16853]

Pathway: AMP biosynthesis via de novo pathway (purine metabolism) in Rhamnella rubrinervis.
